Sphingolipid metabolism - Deinococcus puniceus
KEGG pathway dpu00600
Organism: Deinococcus puniceus (Prokaryotes > Bacteria > Deinococcota > Deinococcus)
Projected from a reference pathway through KEGG orthologs, so not all of it need apply to this organism.
Class: Metabolism > Lipid metabolism

[Reactions]
Gangliotriaosylceramide-II3 sulfate => Lactosylceramide sulfate. Gangliotriaosylceramide-II3 sulfate + H2O <=> Lactosylceramide sulfate + N-Acetyl-D-galactosamine (R12963, EC 3.2.1.52). Catalysed by hexosaminidase: SU48_07450.
Globoside => alpha-D-Galactosyl-(1->4)-beta-D-galactosyl-(1->4)-beta-D-glucosyl-(1<->1)-ceramide. alpha-D-Galactosyl-(1->4)-beta-D-galactosyl-(1->4)-beta-D-glucosyl-(1<->1)-ceramide + N-Acetyl-D-galactosamine <=> Globoside + H2O (R04184, EC 3.2.1.52). Catalysed by hexosaminidase: SU48_07450.
N-Acetyl-D-galactosaminyl-(N-acetylneuraminyl)-D-galactosyl-D-glucosylceramide => GM3. N-Acetyl-D-galactosaminyl-(N-acetylneuraminyl)-D-galactosyl-D-glucosylceramide + H2O <=> GM3 + N-Acetyl-D-galactosamine (R04586, EC 3.2.1.52). Catalysed by hexosaminidase: SU48_07450.
GA2 => Lactosylceramide. GA2 + H2O <=> Lactosylceramide + N-Acetyl-D-galactosamine (R03492, EC 3.2.1.52). Catalysed by hexosaminidase: SU48_07450.
